Organism: Homo sapiens
Evidence: text mining, prediction, high-throughput screens or automatic expansion of pathway diagrams; not curated as such by hand

Text-mined or predicted regulation:
Transcription factors without a cited paper, each regulates transcription of [this gene product]: CEBPA, CTCF, E2F1, EGR1, ESR1, FOXA1, GATA2, GATA3, MITF, RUNX1, STAT1, TAL1, TFAP2C, TP53 [PAZAR, DoRothEA confidence D]; HNF4A [ARACNe-GTEx, PAZAR, DoRothEA confidence D]

Target: HAO1
Identifier: Q9UJM8
Protein name: 2-Hydroxyacid oxidase 1